L-serine biosynthesis in Mycobacterium shimoidei

Class: Amino-acid biosynthesis. Proteins placed by automatic annotation (unreviewed entries).

Sub-pathway: L-serine from 3-phospho-D-glycerate
Step 1 of 3: phosphoglycerate dehydrogenase (EC 1.1.1.95); 2-oxoglutarate reductase (EC 1.1.1.399). Genes: MSP7336_04254 (A0A1E3TIQ7)
  (2R)-3-phosphoglycerate + NAD(+) = 3-phosphooxypyruvate + NADH + H(+) [RHEA:12641]
  (R)-2-hydroxyglutarate + NAD(+) = 2-oxoglutarate + NADH + H(+) [RHEA:49612]
Step 2 of 3: phosphoserine transaminase (EC 2.6.1.52). Genes: serC (MSP7336_02030, A0A1E3TFE3)
  O-phospho-L-serine + 2-oxoglutarate = 3-phosphooxypyruvate + L-glutamate [RHEA:14329]
  4-(phosphooxy)-L-threonine + 2-oxoglutarate = (R)-3-hydroxy-2-oxo-4-phosphooxybutanoate + L-glutamate [RHEA:16573]
Step 3 of 3: phosphoserine phosphatase (EC 3.1.3.3). Genes: MSP7336_04312 (A0A375Z4M9)
  O-phospho-L-serine + H2O = L-serine + phosphate [RHEA:21208]
  O-phospho-D-serine + H2O = D-serine + phosphate [RHEA:24873]
